# Protein biosynthesis > translation initiation > mRNA loading > mRNA poly-A-tail binding factor (PABP)

Organism: Cucumis sativus
Source: MapMan bin assignment (MapMan store resource 536)

Genes assigned to this bin (4):
csav3_3g018370, csav3_3g036430, csav3_6g004880, csav3_7g008460

Identifier: 17.3.2.5
Parent bin: Protein biosynthesis > translation initiation > mRNA loading
